Cadherin signaling - Helobdella robusta
KEGG pathway hro04519
Organism: Helobdella robusta (Eukaryotes > Animals > other Protostomes > Annelids)
Projected from a reference pathway through KEGG orthologs, so not all of it need apply to this organism.

## Interactions and regulation (reference wiring, genes placed by orthology)
* The complex of HELRODRAFT_156389 [C3ORF10] + HELRODRAFT_101134 [NCKAP1] + HELRODRAFT_112113 [CYFIP]/HELRODRAFT_170497 [CYFIP] activates HELRODRAFT_105985 [ARPC5] group (HELRODRAFT_105985 [ARPC5], HELRODRAFT_85149 [ARPC5], HELRODRAFT_173246 [ARPC4], HELRODRAFT_72082 [ARPC3], HELRODRAFT_185993 [ARPC1A_B], HELRODRAFT_185429 [ACTR3], HELRODRAFT_187209 [ACTR2], HELRODRAFT_186765 [ARPC2]).
* HELRODRAFT_105985 [ARPC5] group activates HELRODRAFT_155129 [ACTB_G1] group (HELRODRAFT_155129 [ACTB_G1], HELRODRAFT_185075 [ACTB_G1], HELRODRAFT_185105 [ACTB_G1], HELRODRAFT_185110 [ACTB_G1], HELRODRAFT_189158 [ACTB_G1], HELRODRAFT_96235 [ACTB_G1]).
* HELRODRAFT_79030 [WNT16] group (HELRODRAFT_79030 [WNT16], HELRODRAFT_89495 [WNT16], HELRODRAFT_90849 [WNT16], HELRODRAFT_182758 [WNT4], HELRODRAFT_90604 [WNT4], HELRODRAFT_63913 [WNT1], HELRODRAFT_177374 [WNT2], HELRODRAFT_116413 [WNT5], HELRODRAFT_158078 [WNT5], HELRODRAFT_186498 [WNT5], HELRODRAFT_184933 [WNT7], HELRODRAFT_85228 [WNT7], HELRODRAFT_83478 [WNT10], HELRODRAFT_115347 [WNT11], HELRODRAFT_185184 [WNT11], HELRODRAFT_191555 [WNT11]) activates the complex of HELRODRAFT_170722 [LRP5_6]/HELRODRAFT_175287 [LRP5_6] + HELRODRAFT_121253 [FZD9_10] group (HELRODRAFT_121253 [FZD9_10], HELRODRAFT_95849 [FZD9_10], HELRODRAFT_191092 [FZD1_7], HELRODRAFT_63277 [FZD1_7]).
* The complex of HELRODRAFT_170722 [LRP5_6]/HELRODRAFT_175287 [LRP5_6] + HELRODRAFT_121253 [FZD9_10] group activates HELRODRAFT_112621 [DVL].
* HELRODRAFT_112621 [DVL] inhibits HELRODRAFT_68668 [GSK3B].
* HELRODRAFT_108064 [CTNNB1]/HELRODRAFT_189420 [CTNNB1] indirectly activates HELRODRAFT_108064 [CTNNB1]/HELRODRAFT_189420 [CTNNB1].
* HELRODRAFT_108064 [CTNNB1]/HELRODRAFT_189420 [CTNNB1] dissociates from HELRODRAFT_101461 [CTNNA].
* HELRODRAFT_108064 [CTNNB1]/HELRODRAFT_189420 [CTNNB1] activates the complex of HELRODRAFT_107147 [LEF1] + HELRODRAFT_168416 [EP300]/HELRODRAFT_192840 [EP300]/HELRODRAFT_95876 [EP300].
* HELRODRAFT_101461 [CTNNA] inhibits HELRODRAFT_191565 [IKBKA].
* HELRODRAFT_163684 [VAV] group (HELRODRAFT_163684 [VAV], HELRODRAFT_168451 [VAV], HELRODRAFT_181812 [VAV], HELRODRAFT_183126 [VAV], HELRODRAFT_193493 [VAV]) activates HELRODRAFT_122890 [CDC42]/HELRODRAFT_156600 [CDC42]/HELRODRAFT_163691 [CDC42] and HELRODRAFT_156056 [RAC1]/HELRODRAFT_69003 [RAC1]/HELRODRAFT_84621 [RAC1].
* HELRODRAFT_68668 [GSK3B] inhibits HELRODRAFT_108064 [CTNNB1]/HELRODRAFT_189420 [CTNNB1] by phosphorylation.
* HELRODRAFT_108064 [CTNNB1]/HELRODRAFT_189420 [CTNNB1] binds HELRODRAFT_101461 [CTNNA].
* HELRODRAFT_101461 [CTNNA] binds HELRODRAFT_186423 [AJUBA]/HELRODRAFT_88588 [AJUBA], HELRODRAFT_155129 [ACTB_G1] group and HELRODRAFT_184008 [AF6] group (HELRODRAFT_184008 [AF6], HELRODRAFT_176655 [TJP1], HELRODRAFT_187353 [VCL], HELRODRAFT_187038 [ACTN1_4], HELRODRAFT_93275 [ACTN1_4], HELRODRAFT_97639 [ACTN1_4]).
* HELRODRAFT_101461 [CTNNA] activates HELRODRAFT_189253 [NF2].
* HELRODRAFT_186423 [AJUBA]/HELRODRAFT_88588 [AJUBA] indirectly activates HELRODRAFT_156770 [TEAD]/HELRODRAFT_91681 [TEAD].
* HELRODRAFT_186423 [AJUBA]/HELRODRAFT_88588 [AJUBA] inhibits HELRODRAFT_185118 [MOB1].
* HELRODRAFT_185118 [MOB1] inhibits HELRODRAFT_156770 [TEAD]/HELRODRAFT_91681 [TEAD] by phosphorylation.
* HELRODRAFT_184008 [AF6] group binds HELRODRAFT_155129 [ACTB_G1] group.
* HELRODRAFT_189253 [NF2] activates HELRODRAFT_64347 [STK3].
* HELRODRAFT_131165 [PCDHD1] group (HELRODRAFT_131165 [PCDHD1], HELRODRAFT_159227 [PCDHD1], HELRODRAFT_159291 [PCDHD1], HELRODRAFT_178411 [PCDHD1], HELRODRAFT_187800 [PCDHD1], HELRODRAFT_188599 [PCDHD1], HELRODRAFT_65492 [PCDHD1], HELRODRAFT_69804 [PCDHD1], HELRODRAFT_77422 [PCDHD1], HELRODRAFT_78584 [PCDHD1], HELRODRAFT_82104 [PCDHD1], HELRODRAFT_88858 [PCDHD1], HELRODRAFT_94350 [PCDHD1]) inhibits HELRODRAFT_110458 [PPP1C] group (HELRODRAFT_110458 [PPP1C], HELRODRAFT_156455 [PPP1C], HELRODRAFT_166542 [PPP1C], HELRODRAFT_186595 [PPP1C]) and HELRODRAFT_108064 [CTNNB1]/HELRODRAFT_189420 [CTNNB1].
* HELRODRAFT_120472 [PCDH12_17_18] group (HELRODRAFT_120472 [PCDH12_17_18], HELRODRAFT_131091 [PCDH12_17_18], HELRODRAFT_161213 [PCDH12_17_18], HELRODRAFT_179689 [PCDH12_17_18], HELRODRAFT_71159 [PCDH12_17_18], HELRODRAFT_71181 [PCDH12_17_18]) indirectly activates the complex of HELRODRAFT_68668 [GSK3B] + HELRODRAFT_186278 [CSNK1A] group (HELRODRAFT_186278 [CSNK1A], HELRODRAFT_63866 [CSNK1A], HELRODRAFT_70877 [CSNK1A], HELRODRAFT_86632 [CSNK1A]).
* HELRODRAFT_89696 [MAP2K3] activates HELRODRAFT_106175 [P38]/HELRODRAFT_157859 [P38]/HELRODRAFT_186407 [P38] by phosphorylation.
* HELRODRAFT_106175 [P38]/HELRODRAFT_157859 [P38]/HELRODRAFT_186407 [P38] activates HELRODRAFT_120472 [PCDH12_17_18] group.
* HELRODRAFT_119222 [EGFR] indirectly activates HELRODRAFT_156074 [RRAS2]/HELRODRAFT_90797 [KRAS].
* HELRODRAFT_155691 [MAP2K1] activates HELRODRAFT_185661 [ERK] by phosphorylation.
* HELRODRAFT_120472 [PCDH12_17_18] group binds HELRODRAFT_73348 [GABRB] and the complex of HELRODRAFT_156389 [C3ORF10] + HELRODRAFT_101134 [NCKAP1] + HELRODRAFT_112113 [CYFIP]/HELRODRAFT_170497 [CYFIP].
* The complex of HELRODRAFT_156389 [C3ORF10] + HELRODRAFT_101134 [NCKAP1] + HELRODRAFT_112113 [CYFIP]/HELRODRAFT_170497 [CYFIP] activates HELRODRAFT_105985 [ARPC5] group.
* HELRODRAFT_155129 [ACTB_G1] group indirectly activates HELRODRAFT_73348 [GABRB].
* HELRODRAFT_115616 [SHOC2] activates HELRODRAFT_156074 [RRAS2]/HELRODRAFT_90797 [KRAS].
* HELRODRAFT_79030 [WNT16] group activates the complex of HELRODRAFT_170722 [LRP5_6]/HELRODRAFT_175287 [LRP5_6] + HELRODRAFT_121253 [FZD9_10] group.
* The complex of HELRODRAFT_170722 [LRP5_6]/HELRODRAFT_175287 [LRP5_6] + HELRODRAFT_121253 [FZD9_10] group indirectly activates HELRODRAFT_108064 [CTNNB1]/HELRODRAFT_189420 [CTNNB1].
* HELRODRAFT_108064 [CTNNB1]/HELRODRAFT_189420 [CTNNB1] activates the complex of HELRODRAFT_107147 [LEF1] + HELRODRAFT_168416 [EP300]/HELRODRAFT_192840 [EP300]/HELRODRAFT_95876 [EP300].
* HELRODRAFT_103204 [VANGL]/HELRODRAFT_195129 [VANGL] activates HELRODRAFT_130334 [PRICKLE].
* HELRODRAFT_116413 [WNT5] group (HELRODRAFT_116413 [WNT5], HELRODRAFT_158078 [WNT5], HELRODRAFT_186498 [WNT5], HELRODRAFT_115347 [WNT11], HELRODRAFT_185184 [WNT11], HELRODRAFT_191555 [WNT11]) activates HELRODRAFT_121253 [FZD9_10] group.
* HELRODRAFT_121253 [FZD9_10] group activates HELRODRAFT_112621 [DVL].
* HELRODRAFT_112621 [DVL] activates HELRODRAFT_64096 [DAAM]/HELRODRAFT_89568 [DAAM].
* HELRODRAFT_112621 [DVL] indirectly activates HELRODRAFT_156056 [RAC1]/HELRODRAFT_69003 [RAC1]/HELRODRAFT_84621 [RAC1].
* HELRODRAFT_64096 [DAAM]/HELRODRAFT_89568 [DAAM] dissociates from HELRODRAFT_111587 [RHOA]/HELRODRAFT_157785 [RHOA]/HELRODRAFT_67950 [RHOA].
* HELRODRAFT_111587 [RHOA]/HELRODRAFT_157785 [RHOA]/HELRODRAFT_67950 [RHOA] indirectly activates HELRODRAFT_89197 [JNK].
* HELRODRAFT_156056 [RAC1]/HELRODRAFT_69003 [RAC1]/HELRODRAFT_84621 [RAC1] indirectly activates HELRODRAFT_89197 [JNK].

## Genes
* HELRODRAFT_163684: hypothetical protein [K05730]
* HELRODRAFT_168451: hypothetical protein [K05730]
* HELRODRAFT_181812: hypothetical protein [K05730]
* HELRODRAFT_183126: hypothetical protein [K05730]
* HELRODRAFT_193493: hypothetical protein [K05730]
* HELRODRAFT_122890: hypothetical protein [K04393]
* HELRODRAFT_156600: hypothetical protein [K04393]
* HELRODRAFT_163691: hypothetical protein [K04393]
* HELRODRAFT_156056: hypothetical protein [K04392]
* HELRODRAFT_69003: hypothetical protein [K04392]
* HELRODRAFT_84621: hypothetical protein [K04392]
* HELRODRAFT_111587: hypothetical protein [K04513]
* HELRODRAFT_157785: hypothetical protein [K04513]
* HELRODRAFT_67950: hypothetical protein [K04513]
* HELRODRAFT_108064: hypothetical protein [K02105]
* HELRODRAFT_189420: hypothetical protein [K02105]
* HELRODRAFT_177374: hypothetical protein [K00182]
* HELRODRAFT_182758: hypothetical protein [K00408]
* HELRODRAFT_90604: hypothetical protein [K00408]
* HELRODRAFT_116413: hypothetical protein [K00444]
* HELRODRAFT_158078: hypothetical protein [K00444]
* HELRODRAFT_186498: hypothetical protein [K00444]
* HELRODRAFT_184933: hypothetical protein [K00572]
* HELRODRAFT_85228: hypothetical protein [K00572]
* HELRODRAFT_83478: hypothetical protein [K01357]
* HELRODRAFT_115347: hypothetical protein [K01384]
* HELRODRAFT_185184: hypothetical protein [K01384]
* HELRODRAFT_191555: hypothetical protein [K01384]
* HELRODRAFT_79030: hypothetical protein [K01558]
* HELRODRAFT_89495: hypothetical protein [K01558]
* HELRODRAFT_90849: hypothetical protein [K01558]
* HELRODRAFT_63913: hypothetical protein [K03209]
* HELRODRAFT_191092: hypothetical protein [K02432]
* HELRODRAFT_63277: hypothetical protein [K02432]
* HELRODRAFT_121253: hypothetical protein [K02842]
* HELRODRAFT_95849: hypothetical protein [K02842]
* HELRODRAFT_170722: hypothetical protein [K03068]
* HELRODRAFT_175287: hypothetical protein [K03068]
* HELRODRAFT_112621: hypothetical protein [K02353]
* HELRODRAFT_68668: hypothetical protein [K03083; EC 2.7.11.26]
* HELRODRAFT_107147: hypothetical protein [K04492]
* HELRODRAFT_168416: hypothetical protein [K04498; EC 2.3.1.48]
* HELRODRAFT_192840: hypothetical protein [K04498; EC 2.3.1.48]
* HELRODRAFT_95876: hypothetical protein [K04498; EC 2.3.1.48]
* HELRODRAFT_101461: hypothetical protein [K05691]
* HELRODRAFT_191565: hypothetical protein [K04467; EC 2.7.11.10]
* HELRODRAFT_189253: hypothetical protein [K16684]
* HELRODRAFT_185118: hypothetical protein [K06685]
* HELRODRAFT_64347: hypothetical protein [K04412]
* HELRODRAFT_156770: hypothetical protein [K09448]
* HELRODRAFT_91681: hypothetical protein [K09448]
* HELRODRAFT_186423: hypothetical protein [K16682]
* HELRODRAFT_88588: hypothetical protein [K16682]
* HELRODRAFT_155129: hypothetical protein [K05692]
* HELRODRAFT_185075: hypothetical protein [K05692]
* HELRODRAFT_185105: hypothetical protein [K05692]
* HELRODRAFT_185110: hypothetical protein [K05692]
* HELRODRAFT_189158: hypothetical protein [K05692]
* HELRODRAFT_96235: hypothetical protein [K05692]
* HELRODRAFT_184008: hypothetical protein [K05702]
* HELRODRAFT_176655: hypothetical protein [K05701]
* HELRODRAFT_187353: hypothetical protein [K05700]
* HELRODRAFT_187038: hypothetical protein [K05699]
* HELRODRAFT_93275: hypothetical protein [K05699]
* HELRODRAFT_97639: hypothetical protein [K05699]
* HELRODRAFT_119222: hypothetical protein [K04361; EC 2.7.10.1]
* HELRODRAFT_175642: hypothetical protein [K04362; EC 2.7.10.1]
* HELRODRAFT_90797: hypothetical protein [K07827]
* HELRODRAFT_156074: hypothetical protein [K07830]
* HELRODRAFT_155691: hypothetical protein [K04368; EC 2.7.12.2]
* HELRODRAFT_185661: hypothetical protein [K04371; EC 2.7.11.24]
* HELRODRAFT_115616: hypothetical protein [K19613]
* HELRODRAFT_114528: hypothetical protein [K16197]
* HELRODRAFT_185239: hypothetical protein [K16197]
* HELRODRAFT_185424: hypothetical protein [K16197]
* HELRODRAFT_186472: hypothetical protein [K16197]
* HELRODRAFT_75495: hypothetical protein [K16197]
* HELRODRAFT_153934: hypothetical protein [K06630]
* HELRODRAFT_155141: hypothetical protein [K06630]
* HELRODRAFT_64550: hypothetical protein [K06630]
* HELRODRAFT_101134: hypothetical protein [K05750]
* HELRODRAFT_112113: hypothetical protein [K05749]
* HELRODRAFT_170497: hypothetical protein [K05749]
* HELRODRAFT_156389: hypothetical protein [K05752]
* HELRODRAFT_187209: hypothetical protein [K17260]
* HELRODRAFT_185429: hypothetical protein [K18584]
* HELRODRAFT_185993: hypothetical protein [K05757]
* HELRODRAFT_186765: hypothetical protein [K05758]
* HELRODRAFT_72082: hypothetical protein [K05756]
* HELRODRAFT_173246: hypothetical protein [K05755]
* HELRODRAFT_105985: hypothetical protein [K05754]
* HELRODRAFT_85149: hypothetical protein [K05754]
* HELRODRAFT_186278: hypothetical protein [K08957; EC 2.7.11.1]
* HELRODRAFT_63866: hypothetical protein [K08957; EC 2.7.11.1]
* HELRODRAFT_70877: hypothetical protein [K08957; EC 2.7.11.1]
* HELRODRAFT_86632: hypothetical protein [K08957; EC 2.7.11.1]
* HELRODRAFT_113770: hypothetical protein [K06704; EC 3.4.24.81]
* HELRODRAFT_191436: hypothetical protein [K06704; EC 3.4.24.81]
* HELRODRAFT_114139: hypothetical protein [K04505; EC 3.4.23.-]
* HELRODRAFT_87358: hypothetical protein [K04505; EC 3.4.23.-]
* HELRODRAFT_89658: hypothetical protein [K06170]
* HELRODRAFT_190817: hypothetical protein [K06171]
* HELRODRAFT_98923: hypothetical protein [K06172]
* HELRODRAFT_131165: hypothetical protein [K16498]
* HELRODRAFT_159227: hypothetical protein [K16498]
* HELRODRAFT_159291: hypothetical protein [K16498]
* HELRODRAFT_178411: hypothetical protein [K16498]
* HELRODRAFT_187800: hypothetical protein [K16498]
* HELRODRAFT_188599: hypothetical protein [K16498]
* HELRODRAFT_65492: hypothetical protein [K16498]
* HELRODRAFT_69804: hypothetical protein [K16498]
* HELRODRAFT_77422: hypothetical protein [K16498]
* HELRODRAFT_78584: hypothetical protein [K16498]
* HELRODRAFT_82104: hypothetical protein [K16498]
* HELRODRAFT_88858: hypothetical protein [K16498]
* HELRODRAFT_94350: hypothetical protein [K16498]
* HELRODRAFT_120472: hypothetical protein [K16499]
* HELRODRAFT_131091: hypothetical protein [K16499]
* HELRODRAFT_161213: hypothetical protein [K16499]
* HELRODRAFT_179689: hypothetical protein [K16499]
* HELRODRAFT_71159: hypothetical protein [K16499]
* HELRODRAFT_71181: hypothetical protein [K16499]
* HELRODRAFT_110458: hypothetical protein [K06269; EC 3.1.3.16]
* HELRODRAFT_156455: hypothetical protein [K06269; EC 3.1.3.16]
* HELRODRAFT_166542: hypothetical protein [K06269; EC 3.1.3.16]
* HELRODRAFT_186595: hypothetical protein [K06269; EC 3.1.3.16]
* HELRODRAFT_170959: hypothetical protein [K05128; EC 2.7.10.1]
* HELRODRAFT_191164: hypothetical protein [K05128; EC 2.7.10.1]
* HELRODRAFT_194312: hypothetical protein [K05128; EC 2.7.10.1]
* HELRODRAFT_89696: hypothetical protein [K04432; EC 2.7.12.2]
* HELRODRAFT_106175: hypothetical protein [K04441; EC 2.7.11.24]
* HELRODRAFT_157859: hypothetical protein [K04441; EC 2.7.11.24]
* HELRODRAFT_186407: hypothetical protein [K04441; EC 2.7.11.24]
* HELRODRAFT_73348: hypothetical protein [K05181]
* HELRODRAFT_186656: hypothetical protein [K10359]
* HELRODRAFT_188784: hypothetical protein [K10359]
* HELRODRAFT_116401: hypothetical protein [K10356]
* HELRODRAFT_165806: hypothetical protein [K10356]
* HELRODRAFT_186525: hypothetical protein [K10356]
* HELRODRAFT_187944: hypothetical protein [K10356]
* HELRODRAFT_192996: hypothetical protein [K10356]
* HELRODRAFT_193971: hypothetical protein [K10356]
* HELRODRAFT_185197: hypothetical protein [K23893]
* HELRODRAFT_176277: hypothetical protein [K21988]
* HELRODRAFT_193255: hypothetical protein [K21988]
* HELRODRAFT_167419: hypothetical protein [K16507]
* HELRODRAFT_82368: hypothetical protein [K06095]
* HELRODRAFT_161478: hypothetical protein [K06091]
* HELRODRAFT_194133: hypothetical protein [K05628]
* HELRODRAFT_194134: hypothetical protein [K05628]
* HELRODRAFT_103204: hypothetical protein [K04510]
* HELRODRAFT_195129: hypothetical protein [K04510]
* HELRODRAFT_130334: hypothetical protein [K04511]
* HELRODRAFT_64096: hypothetical protein [K04512]
* HELRODRAFT_89568: hypothetical protein [K04512]
* HELRODRAFT_89197: hypothetical protein [K04440; EC 2.7.11.24]
